# Cell cycle organisation > cytokinesis > cell-plate formation > SNARE cell-plate vesicle fusion complex > Qa-SNARE component KNOLLE

Organism: Lotus japonicus
Source: MapMan bin assignment (PLAZA 5.0)

Genes assigned to this bin (1):
- Lj2g0014174

Identifier: 13.4.2.3.1
Parent bin: Cell cycle organisation > cytokinesis > cell-plate formation > SNARE cell-plate vesicle fusion complex
